Ethylene biosynthesis and signaling

Organism: Populus trichocarpa
Source: Plant Reactome R-PTI-5225808

Inferred computationally, by protein orthology, from the curated rice pathway; names of forms and residue numbers follow that pathway's proteins.

Parent pathway: Hormone signaling, transport, and metabolism
Contains the pathways:
- Ethylene biosynthesis from methionine
- Ethylene mediated signaling

Genes (sub-pathways included) (24): LOC112325302, LOC18094584, LOC18097294, LOC18105054, LOC18105055, LOC18107686, LOC18109929, LOC7457358, LOC7461994, LOC7465355, LOC7465553, LOC7467534, LOC7468135, LOC7468528, LOC7472629, LOC7484327, LOC7487691, LOC7489875, LOC7491490, LOC7497311, LOC7497612, LOC7498022, METK1, METK3